Isopentenyl diphosphate biosynthesis via DXP pathway in Bacillus aquiflavi

Class: Isoprenoid biosynthesis. Proteins placed by automatic annotation (unreviewed entries).

Sub-pathway: isopentenyl diphosphate from 1-deoxy-D-xylulose 5-phosphate
Step 1 of 6: 1-deoxy-D-xylulose-5-phosphate reductoisomerase (EC 1.1.1.267). Genes: dxr (G4D64_03430, A0A6B3VYE3)
  2-C-methyl-D-erythritol 4-phosphate + NADP(+) = 1-deoxy-D-xylulose 5-phosphate + NADPH + H(+) [RHEA:13717]
Step 2 of 6: 2-C-methyl-D-erythritol 4-phosphate cytidylyltransferase (EC 2.7.7.60). Genes: ispD (G4D64_07105, A0A6B3VYA2)
  2-C-methyl-D-erythritol 4-phosphate + CTP + H(+) = 4-CDP-2-C-methyl-D-erythritol + diphosphate [RHEA:13429]
Step 3 of 6: 4-(cytidine 5'-diphospho)-2-C-methyl-D-erythritol kinase (EC 2.7.1.148). Genes: ispE (G4D64_09375, A0A6B3VZG9)
  4-CDP-2-C-methyl-D-erythritol + ATP = 4-CDP-2-C-methyl-D-erythritol 2-phosphate + ADP + H(+) [RHEA:18437]
Step 4 of 6: 2-C-methyl-D-erythritol 2,4-cyclodiphosphate synthase (EC 4.6.1.12). Genes: ispF (G4D64_07110, A0A6B3VVJ7)
  4-CDP-2-C-methyl-D-erythritol 2-phosphate = 2-C-methyl-D-erythritol 2,4-cyclic diphosphate + CMP [RHEA:23864]
Step 5 of 6: (E)-4-hydroxy-3-methylbut-2-enyl-diphosphate synthase (flavodoxin) (EC 1.17.7.3). Genes: ispG (G4D64_01480, A0A6B3VXF9)
  (2E)-4-hydroxy-3-methylbut-2-enyl diphosphate + oxidized [flavodoxin] + H2O + 2 H(+) = 2-C-methyl-D-erythritol 2,4-cyclic diphosphate + reduced [flavodoxin] [RHEA:43604]
Step 6 of 6: 4-hydroxy-3-methylbut-2-enyl diphosphate reductase (EC 1.17.7.4). Genes: ispH (G4D64_01535, A0A6B3VV60)
  dimethylallyl diphosphate + 2 oxidized [2Fe-2S]-[ferredoxin] + H2O = (2E)-4-hydroxy-3-methylbut-2-enyl diphosphate + 2 reduced [2Fe-2S]-[ferredoxin] + 2 H(+) [RHEA:24825]
  isopentenyl diphosphate + 2 oxidized [2Fe-2S]-[ferredoxin] + H2O = (2E)-4-hydroxy-3-methylbut-2-enyl diphosphate + 2 reduced [2Fe-2S]-[ferredoxin] + 2 H(+) [RHEA:24488]
